Organism: Davidia involucrata
Source: MapMan bin assignment (PLAZA 5.0)

Genes assigned to this bin (1):
- Dinv30520

MapMan bin: DNA damage response > nucleotide excision repair (NER) > multi-functional TFIIh complex > core module > subunit SSL1
Identifier: 14.6.3.2.2
Parent bin: DNA damage response > nucleotide excision repair (NER) > multi-functional TFIIh complex > core module
